NAD(+) biosynthesis in Tersicoccus phoenicis

Class: Cofactor biosynthesis. Proteins placed by automatic annotation (unreviewed entries).

Sub-pathway: iminoaspartate from L-aspartate (dehydrogenase route)
Step 1 of 1: aspartate dehydrogenase (EC 1.4.1.21). Genes: nadX (BKD30_14470, A0A1R1L6A1)
  L-aspartate + NADP(+) + H2O = oxaloacetate + NH4(+) + NADPH + H(+) [RHEA:11784]
  L-aspartate + NAD(+) + H2O = oxaloacetate + NH4(+) + NADH + H(+) [RHEA:11788]

Sub-pathway: nicotinate D-ribonucleotide from nicotinate
Step 1 of 1: nicotinate phosphoribosyltransferase (EC 6.3.4.21). Genes: BKD30_01575 (A0A1R1LL74)
  5-phospho-alpha-D-ribose 1-diphosphate + nicotinate + ATP + H2O = nicotinate beta-D-ribonucleotide + ADP + phosphate + diphosphate [RHEA:36163]

Sub-pathway: deamido-NAD(+) from nicotinate D-ribonucleotide
Step 1 of 1: nicotinate-nucleotide adenylyltransferase (EC 2.7.7.18). Genes: nadD (BKD30_07955, A0A1R1LAY2)
  nicotinate beta-D-ribonucleotide + ATP + H(+) = deamido-NAD(+) + diphosphate [RHEA:22860]

Sub-pathway: NAD(+) from deamido-NAD(+) (L-Gln route)
Step 1 of 1: NAD(+) synthase (glutamine-hydrolyzing) (EC 6.3.5.1). Genes: nadE (BKD30_14480, A0A1R1L6B0)
  deamido-NAD(+) + L-glutamine + ATP + H2O = L-glutamate + AMP + diphosphate + NAD(+) + H(+) [RHEA:24384]

Sub-pathway: quinolinate from L-kynurenine
Step 2 of 3: kynureninase (EC 3.7.1.3). Genes: BKD30_11905 (A0A1R1L8A2)
  3-hydroxy-L-kynurenine + H2O = 3-hydroxyanthranilate + L-alanine + H(+) [RHEA:25143]
  L-kynurenine + H2O = anthranilate + L-alanine + H(+) [RHEA:16813]
